FAD biosynthesis in Mycoplasmopsis bovigenitalium 51080

Class: Cofactor biosynthesis. Proteins placed by automatic annotation (unreviewed entries).

Sub-pathway: FAD from FMN
Step 1 of 1: FAD synthase (EC 2.7.7.2). Genes: ribF (MBVG_6650, N9V0N9)
  FMN + ATP + H(+) = FAD + diphosphate [RHEA:17237]
